Organism: Musa acuminata
Source: MapMan bin assignment (PLAZA 5.0)

Subgroup 1 (1):
Ma03_g27900

Subgroup 2 (6):
Ma06_g26000, Ma09_g01640, Ma09_g07050, Ma09_g27130, Ma10_g09310, Ma10_g18480

Subgroup 3 (4):
Ma02_g03610, Ma07_g14250, Ma08_g19480, Ma11_g12350

Subgroup 4 (21):
Ma05_g00100, Ma03_g10550, Ma08_g10230, Ma03_g11380, Ma08_g24090, Ma04_g32150, Ma03_g25120, Ma04_g22370, Ma07_g01130, Ma09_g30720, Ma04_g23850, Ma06_g22600, Ma10_g04730, Ma03_g24260, Ma11_g18550, Ma00_g01220, Ma08_g22270, Ma08_g06600, Ma11_g16560, Ma09_g16140, Ma04_g25880

Subgroup 5 (3):
Ma07_g06600 Ma04_g25810 Ma05_g22090

Subgroup 6 (5):
Ma01_g00510, Ma04_g12870, Ma05_g26320, Ma09_g23060, Ma09_g28860

Subgroup 7 (6):
Ma02_g20880, Ma07_g15310, Ma06_g35010, Ma09_g04060, Ma07_g19460, Ma02_g02880

Subgroup 8 (1):
Ma04_g36030

Subgroup 9 (15):
Ma11_g03430, Ma07_g18860, Ma04_g31260, Ma07_g28620, Ma09_g18290, Ma02_g05300, Ma01_g16610, Ma07_g05890, Ma11_g10460, Ma09_g15370, Ma03_g07700, Ma04_g01990, Ma08_g11490, Ma02_g13770, Ma01_g03070

Subgroup 10 (3):
Ma04_g38640, Ma05_g01980, Ma06_g15190

Subgroup 11 (3):
Ma01_g13820 Ma04_g11670 Ma06_g38480

MapMan bin: Cytoskeleton organisation > microtubular network > Kinesin microtubule-based motor protein activities
Identifier: 20.1.3
Parent bin: Cytoskeleton organisation > microtubular network
Child terms with annotated genes: Cytoskeleton organisation > microtubular network > Kinesin microtubule-based motor protein activities > motor protein (Kinesin-1) (1); Cytoskeleton organisation > microtubular network > Kinesin microtubule-based motor protein activities > motor protein (Kinesin-12) (6); Cytoskeleton organisation > microtubular network > Kinesin microtubule-based motor protein activities > motor protein (Kinesin-13) (4); Cytoskeleton organisation > microtubular network > Kinesin microtubule-based motor protein activities > motor protein (Kinesin-14) (21); Cytoskeleton organisation > microtubular network > Kinesin microtubule-based motor protein activities > motor protein (Kinesin-U) (3); Cytoskeleton organisation > microtubular network > Kinesin microtubule-based motor protein activities > motor protein (Kinesin-4) (5); Cytoskeleton organisation > microtubular network > Kinesin microtubule-based motor protein activities > motor protein (Kinesin-5) (6); Cytoskeleton organisation > microtubular network > Kinesin microtubule-based motor protein activities > motor protein (Kinesin-6) (1); Cytoskeleton organisation > microtubular network > Kinesin microtubule-based motor protein activities > motor protein (Kinesin-7) (15); Cytoskeleton organisation > microtubular network > Kinesin microtubule-based motor protein activities > motor protein (Kinesin-8) (3); Cytoskeleton organisation > microtubular network > Kinesin microtubule-based motor protein activities > motor protein (Kinesin-10) (3)
